Organism: Massariosphaeria phaeospora. Proteins placed by automatic annotation (unreviewed entries).

Sub-pathway: XMP from IMP
Step 1 of 1: IMP dehydrogenase (EC 1.1.1.205). Genes: BDV95DRAFT_626266 (A0A7C8IFF6)
  IMP + NAD(+) + H2O = XMP + NADH + H(+) [RHEA:11708]

Pathway: XMP biosynthesis via de novo pathway (purine metabolism) in Massariosphaeria phaeospora.
